Cam-PDE 1 activation

Organism: Dictyostelium discoideum
Source: Reactome R-DDI-111957

Inferred computationally, by protein orthology, from the curated human pathway; names of forms and residue numbers follow that pathway's proteins.

Evidence (PubMed): 16786160, 10442095

Part of: Calmodulin induced events

Steps in order:

Reaction 1: Calmodulin activates Cam-PDE 1
Equation: PDE1 dimers -> activated PDE1 dimers
Compartment: cytosol
Where:
  PDE1 dimers = any of Cam-PDE 1A homodimer, activated PDE1B dimer, activated PDE1C dimer
  Cam-PDE 1A homodimer = complex of 2 PDE1A (regA)
  activated PDE1B dimer = complex of 2 activated PDE1B (regA)
  activated PDE1C dimer = complex of 2 activated PDE1C (regA)
  activated PDE1 dimers = any of activated PDE1A dimer, activated PDE1B dimer, activated PDE1C dimer
  activated PDE1A dimer = complex of 2 activated PDE1A (regA)
Evidence (PubMed): 15272012, 18335582
Followed by: step 2

Reaction 2: cAMP hydrolysis by Cam-PDE 1
Equation: H2O + cAMP -> AMP + H+
Compartment: cytosol
Catalyst: activated PDE1 dimers, calmodulin-activated dual specificity 3',5'-cyclic-GMP, 3',5'-cyclic-AMP phosphodiesterase activity (EC 3.1.4.35)
Where:
  cAMP = 3',5'-cyclic AMP(1-)
Evidence (PubMed): 17726023
Follows, from another pathway: Adenylate cyclase produces cAMP (in PKA activation)

Participating genes (1): regA